Gut microbiome atlas model msp_1601: Riboflavin metabolism
Organism: unclassified Clostridium (metagenomic species pangenome msp_1601)
5 reactions.
The model file names no subsystems; reactions are grouped by the subsystem or pathway that their identifiers have in BiGG, VMH, KEGG or MetaCyc, so a group may be only a fragment of its pathway.

reaction | equation | compartment | EC | gene rule | PMID
rxn00392: ATP:riboflavin 5'-phosphotransferase | ATP + Riboflavin → ADP + FMN | cytosol | 2.7.1.26 | - | -
rxn00122: ATP:FMN adenylyltransferase | ATP + FMN → PPi + FAD | cytosol | 2.7.7.2 | - | -
rxn02475: 2,5-Diamino-6-hydroxy-4-(5-phosphoribosylamino)-pyrimidine | H2O + H+ + 2,5-Diamino-6-(5'-phosphoribosylamino)-4-pyrimidineone → NH3 + 5-Amino-6--5-phosphoribosylaminouracil | cytosol | 3.5.4.26 | - | -
rxn02474: 5-amino-6-(5-phosphoribitylamino)uracil:NADP+ 1'-oxidoreductase | NADPH + H+ + 5-Amino-6--5-phosphoribosylaminouracil → NADP + 5-Amino-6--5-phosphoribitylaminouracil | cytosol | 1.1.1.193 | - | -
rxn05039: pyrimidine phosphatase | H2O + 5-Amino-6--5-phosphoribitylaminouracil → Phosphate + H+ + 4--1-D-Ribitylamino-5-aminouracil | cytosol | 3.1.3.- | - | -